Organism: Yersinia thracica. Proteins placed by automatic annotation (unreviewed entries).

Sub-pathway: D-alanine from L-alanine
Step 1 of 1: alanine racemase (EC 5.1.1.1). Genes: dadX (ERS008472_01568, A0A0T9P6N8), alr (ERS008472_03399, A0A0T9QLC2)
  L-alanine = D-alanine [RHEA:20249]

Pathway: D-alanine biosynthesis (amino-acid biosynthesis) in Yersinia thracica.
